Organism: Dioscorea dumetorum
Source: MapMan bin assignment (PLAZA 5.0)

Genes assigned to this bin (1):
- DDU914G0030

MapMan bin: Protein homeostasis > proteolysis > serine-type peptidase activities > S8-class protease (subtilisin) families > protease (SBT6.2)
Identifier: 19.4.2.1.7
Parent bin: Protein homeostasis > proteolysis > serine-type peptidase activities > S8-class protease (subtilisin) families
